XMP biosynthesis via de novo pathway in Vagococcus salmoninarum

Class: Purine metabolism. Proteins placed by automatic annotation (unreviewed entries).

Sub-pathway: XMP from IMP
Step 1 of 1: IMP dehydrogenase (EC 1.1.1.205). Genes: guaB (CBF35_12115, A0A429ZHM2)
  IMP + NAD(+) + H2O = XMP + NADH + H(+) [RHEA:11708]
